L-lysine biosynthesis via DAP pathway in Parashewanella curva

Class: Amino-acid biosynthesis. Proteins placed by automatic annotation (unreviewed entries).

Sub-pathway: (S)-tetrahydrodipicolinate from L-aspartate
Step 1 of 4: aspartate kinase (EC 2.7.2.4). Genes: lysC (D5018_13185, A0A3L8PWQ9)
  L-aspartate + ATP = 4-phospho-L-aspartate + ADP [RHEA:23776]
Step 1 of 4: aspartate kinase (EC 2.7.2.4); homoserine dehydrogenase (EC 1.1.1.3). Genes: D5018_14320 (A0A3L8PUB6), D5018_08975 (A0A3L8PX53)
  L-aspartate + ATP = 4-phospho-L-aspartate + ADP [RHEA:23776]
  L-homoserine + NAD(+) = L-aspartate 4-semialdehyde + NADH + H(+) [RHEA:15757]
  L-homoserine + NADP(+) = L-aspartate 4-semialdehyde + NADPH + H(+) [RHEA:15761]
Step 2 of 4: aspartate-semialdehyde dehydrogenase (EC 1.2.1.11). Genes: asd (D5018_12555, A0A3L8PX01)
  L-aspartate 4-semialdehyde + phosphate + NADP(+) = 4-phospho-L-aspartate + NADPH + H(+) [RHEA:24284]
Step 3 of 4: 4-hydroxy-tetrahydrodipicolinate synthase (EC 4.3.3.7). Genes: dapA (D5018_02950, A0A3L8Q195)
  L-aspartate 4-semialdehyde + pyruvate = (2S,4S)-4-hydroxy-2,3,4,5-tetrahydrodipicolinate + H2O + H(+) [RHEA:34171]
Step 4 of 4: 4-hydroxy-tetrahydrodipicolinate reductase (EC 1.17.1.8). Genes: dapB (D5018_11470, A0A3L8PW48)
  (S)-2,3,4,5-tetrahydrodipicolinate + NAD(+) + H2O = (2S,4S)-4-hydroxy-2,3,4,5-tetrahydrodipicolinate + NADH + H(+) [RHEA:35323]
  (S)-2,3,4,5-tetrahydrodipicolinate + NADP(+) + H2O = (2S,4S)-4-hydroxy-2,3,4,5-tetrahydrodipicolinate + NADPH + H(+) [RHEA:35331]

Sub-pathway: LL-2,6-diaminopimelate from (S)-tetrahydrodipicolinate (succinylase route)
Step 1 of 3: 2,3,4,5-tetrahydropyridine-2,6-dicarboxylate N-succinyltransferase (EC 2.3.1.117). Genes: dapD (D5018_10080, A0A3L8PWR5)
  (S)-2,3,4,5-tetrahydrodipicolinate + succinyl-CoA + H2O = (S)-2-succinylamino-6-oxoheptanedioate + CoA [RHEA:17325]
Step 3 of 3: succinyl-diaminopimelate desuccinylase (EC 3.5.1.18). Genes: dapE (D5018_18505, A0A3L8PSJ1), dapE (D5018_13040, A0A3L8PWV0)
  N-succinyl-(2S,6S)-2,6-diaminopimelate + H2O = (2S,6S)-2,6-diaminopimelate + succinate [RHEA:22608]

Sub-pathway: DL-2,6-diaminopimelate from LL-2,6-diaminopimelate
Step 1 of 1: diaminopimelate epimerase (EC 5.1.1.7). Genes: dapF (D5018_07755, A0A3L8PYA2)
  (2S,6S)-2,6-diaminopimelate = meso-2,6-diaminopimelate [RHEA:15393]

Sub-pathway: L-lysine from DL-2,6-diaminopimelate
Step 1 of 1: diaminopimelate decarboxylase (EC 4.1.1.20). Genes: lysA (D5018_07760, A0A3L8PY65)
  meso-2,6-diaminopimelate + H(+) = L-lysine + CO2 [RHEA:15101]
